Path2Models BMID000000140894: Benzoate degradation
Organism: Ignisphaera aggregans (strain DSM 17230 / JCM 13409 / AQ1.S1)
3 reactions and 2 genes.
The model assigns no subsystems; reactions are grouped by the KEGG pathway of their KEGG reaction, so a group may be only a fragment of its pathway. Arrows are two-way because the pipeline did not curate directions.

reaction | equation | compartment | EC | gene rule | PMID
MNXR341_i: Acetyl-CoA:acetyl-CoA C-acetyltransferase | CoA + acetoacetyl-CoA(4-) <-> 2 acetyl-CoA(4-) | intracellular | 2.3.1.16, 2.3.1.9 | Igag_0448 | -
MNXR1863_i: (S)-3-Hydroxybutanoyl-CoA hydro-lyase | H2O + crotonoyl-CoA(4-) <-> (S)-3-hydroxybutanoyl-CoA(4-) | intracellular | 4.2.1.-, 4.2.1.116, 4.2.1.17, 4.2.1.55 | - | -
MNXR59574_i: R03966 | (3E)-2-oxohex-3-enedioate <-> (3E)-2-oxohex-3-enedioate | intracellular | 5.3.2.-, 5.3.2.6 | Igag_0584 | -